Gluconeogenesis in Novosphingobium fluoreni

Class: Carbohydrate biosynthesis. Proteins placed by automatic annotation (unreviewed entries).

Member: glucose-6-phosphate isomerase (EC 5.3.1.9). Genes: pgi (GGR39_001458, A0A7W6C2U5)
  alpha-D-glucose 6-phosphate = beta-D-fructose 6-phosphate [RHEA:11816]
Member: triose-phosphate isomerase (EC 5.3.1.1). Genes: tpiA (GGR39_002701, A0A7W6C012)
  D-glyceraldehyde 3-phosphate = dihydroxyacetone phosphate [RHEA:18585]
Member: phosphoenolpyruvate carboxykinase (ATP) (EC 4.1.1.49). Genes: pckA (GGR39_001159, A0A7W6C0M5)
  oxaloacetate + ATP = phosphoenolpyruvate + ADP + CO2 [RHEA:18617]
